Chlorocyclohexane and chlorobenzene degradation - Leptodesmis sichuanensis
KEGG pathway lsc00361
Organism: Leptodesmis sichuanensis (Prokaryotes > Bacteria > Cyanobacteriota > Leptodesmis)
Genes are placed on KEGG's reference pathway by orthology. The organism may not use every step.
Class: Metabolism > Xenobiotics biodegradation and metabolism

Reactions
  2,5-Dichloro-carboxymethylenebut-2-en-4-olide => 2,5-Dichloro-4-oxohex-2-enedioate. 2,5-Dichloro-carboxymethylenebut-2-en-4-olide + H2O <=> 2,5-Dichloro-4-oxohex-2-enedioate (R06835, EC 3.1.1.45). Catalysed by carboxymethylenebutenolidase: KIK02_03175.
  cis-2-Chloro-4-carboxymethylenebut-2-en-1,4-olide => 2-Chloromaleylacetate. cis-2-Chloro-4-carboxymethylenebut-2-en-1,4-olide + H2O <=> 2-Chloromaleylacetate (R05511, EC 3.1.1.45). Catalysed by carboxymethylenebutenolidase: KIK02_03175.
  trans-4-Carboxymethylenebut-2-en-4-olide => 2-Maleylacetate. trans-4-Carboxymethylenebut-2-en-4-olide + H2O <=> 2-Maleylacetate (R06838, EC 3.1.1.45). Catalysed by carboxymethylenebutenolidase: KIK02_03175.
  cis-4-Carboxymethylenebut-2-en-4-olide => 2-Maleylacetate. cis-4-Carboxymethylenebut-2-en-4-olide + H2O <=> 2-Maleylacetate (R03893, EC 3.1.1.45). Catalysed by carboxymethylenebutenolidase: KIK02_03175.
  Protoanemonin => cis-Acetylacrylate. Protoanemonin + H2O <=> cis-Acetylacrylate (R05510, EC 3.1.1.45). Catalysed by carboxymethylenebutenolidase: KIK02_03175.
  2,3,5-Trichlorodienelactone => 2,3,5-Trichloromaleylacetate. 2,3,5-Trichlorodienelactone + H2O <=> 2,3,5-Trichloromaleylacetate (R09136, EC 3.1.1.45). Catalysed by carboxymethylenebutenolidase: KIK02_03175.
